One subsystem of Path2Models BMID000000142644, a genome-scale metabolic model of Cycloclasticus sp. (strain P1): 31 reactions and 28 genes.
The model assigns no subsystems; reactions are grouped by the KEGG pathway of their KEGG reaction, so a group may be only a fragment of its pathway. Arrows are two-way because the pipeline did not curate directions.

1. D-fructose-1,6-bisphosphate D-glyceraldehyde-3-phosphate-lyase (glycerone-phosphate-forming), EC 4.1.2.13
   D-fructofuranose 1,6-bisphosphate(4-) ⇌ D-glyceraldehyde 3-phosphate + glycerone phosphate  (intracellular)
   Genes: Q91_0623
   KEGG R01068, R01070

2. D-glyceraldehyde-3-phosphate:NAD+ oxidoreductase (phosphorylating), EC 1.2.1.12, 1.2.1.13, 1.2.1.59
   H(+) + NADH(2-) + 3-phosphonato-D-glyceroyl phosphate(4-) ⇌ D-glyceraldehyde 3-phosphate + NAD(+) + phosphate  (intracellular)
   Genes: Q91_0560 or Q91_1343 or Q91_2053
   KEGG R01061

3. D-glyceraldehyde-3-phosphate aldose-ketose-isomerase, EC 5.3.1.1
   glycerone phosphate ⇌ D-glyceraldehyde 3-phosphate  (intracellular)
   Genes: Q91_1447
   KEGG R01015

4. D-glyceraldehyde-3-phosphate:ferredoxin oxidoreductase, EC 1.2.7.5, 1.2.7.6
   2 H(+) + 3-phospho-D-glycerate + 2 reduced ferredoxin ⇌ 2 oxidized ferredoxin + H2O + D-glyceraldehyde 3-phosphate  (intracellular)
   Genes: Q91_2116
   KEGG R07159

5. D-glyceraldehyde-3-phosphate:NADP+ oxidoreductase (phosphorylating), EC 1.2.1.13, 1.2.1.59
   H(+) + 3-phosphonato-D-glyceroyl phosphate(4-) + NADPH ⇌ NADP(+) + D-glyceraldehyde 3-phosphate + phosphate  (intracellular)
   Genes: Q91_0560 or Q91_1343 or Q91_2053
   KEGG R01063

6. D-glyceraldehyde 3-phosphate:NADP+ oxidoreductase, EC 1.2.1.9
   H2O + NADP(+) + D-glyceraldehyde 3-phosphate ⇌ 2 H(+) + 3-phospho-D-glycerate + NADPH  (intracellular)
   Genes: Q91_2116
   KEGG R01058

7. 2-Phospho-D-glycerate 2,3-phosphomutase, EC 5.4.2.1, 5.4.2.4
   3-phospho-D-glycerate ⇌ 2-phospho-D-glycerate  (intracellular)
   Genes: Q91_0036
   KEGG R01518

8. 2-phospho-D-glycerate hydro-lyase (phosphoenolpyruvate-forming), EC 4.2.1.11
   H2O + phosphoenolpyruvate ⇌ 2-phospho-D-glycerate  (intracellular)
   Genes: Q91_1030
   KEGG R00658

9. ATP:3-phospho-D-glycerate 1-phosphotransferase, EC 2.7.2.3
   3-phosphonato-D-glyceroyl phosphate(4-) + ADP ⇌ 3-phospho-D-glycerate + ATP  (intracellular)
   Genes: Q91_2052
   KEGG R01512

10. Ethanol:NADP+ oxidoreductase, EC 1.1.1.1, 1.1.1.184, 1.1.1.191, 1.1.1.2, 1.1.1.21, 1.1.1.215, 1.1.1.263, 1.1.1.265, 1.1.1.283, 1.1.1.71, 1.1.1.72, 1.1.1.79, 1.1.1.91
   H(+) + NADPH + acetaldehyde ⇌ ethanol + NADP(+)  (intracellular)
   Genes: Q91_0456 or Q91_2236
   KEGG R00746

11. ethanol:NAD+ oxidoreductase, EC 1.1.1.1, 1.1.1.6, 1.1.1.71, 1.1.1.78
   H(+) + NADH(2-) + acetaldehyde ⇌ ethanol + NAD(+)  (intracellular)
   Genes: Q91_0456 or Q91_2236
   KEGG R00754

12. ethanol:cytochrome c oxidoreductase, EC 1.1.2.8
   2 H(+) + 2 ferrocytochrome c + acetaldehyde ⇌ 2 ferricytochrome c + ethanol  (intracellular)
   Genes: Q91_2236 or Q91_0456
   KEGG R05198

13. ethanol:cytochrome c oxidoreductase, EC 1.1.2.7
   2 H(+) + 2 a reduced cytochrome cL + acetaldehyde ⇌ ethanol + 2 Cytochrome cL  (intracellular)
   Genes: Q91_0456 or Q91_2236
   KEGG R09127

14. enzyme N6-(dihydrolipoyl)lysine:NAD+ oxidoreductase, EC 1.8.1.4
   H(+) + NADH(2-) + Enzyme N6-(lipoyl)lysine ⇌ dihydrolipoylprotein + NAD(+)  (intracellular)
   Genes: Q91_1421 or Q91_1906 or Q91_1419 or Q91_1420 or Q91_1907 or Q91_1908
   KEGG R07618

15. acetyl-CoA:enzyme N6-(dihydrolipoyl)lysine S-acetyltransferase, EC 2.3.1.12
   dihydrolipoylprotein + acetyl-CoA(4-) ⇌ CoA + [Dihydrolipoyllysine-residue acetyltransferase] S-acetyldihydrolipoyllysine  (intracellular)
   Genes: Q91_1907 or Q91_1421 or Q91_1906 or Q91_1908
   KEGG R02569

16. R03270, EC 1.2.4.1
   H(+) + [Dihydrolipoyllysine-residue acetyltransferase] S-acetyldihydrolipoyllysine + Thiamine diphosphate ⇌ 2-Hydroxyethyl-ThPP + Enzyme N6-(lipoyl)lysine  (intracellular)
   Genes: Q91_1908 or Q91_1421 or Q91_1906 or Q91_1907
   KEGG R03270

17. pyruvate:thiamin diphosphate acetaldehydetransferase (decarboxylating), EC 1.2.4.1, 2.2.1.6, 4.1.1.1
   H(+) + H(+) + pyruvate + Thiamine diphosphate ⇌ CO(2) + 2-Hydroxyethyl-ThPP  (intracellular)
   Genes: Q91_1908 or Q91_0207 or Q91_0208 or Q91_1422 or Q91_1421 or Q91_1906 or Q91_1907
   KEGG R00014

18. ATP:oxaloacetate carboxy-lyase (transphosphorylating;phosphoenolpyruvate-forming), EC 4.1.1.49
   CO(2) + ADP + phosphoenolpyruvate ⇌ ATP + oxaloacetate  (intracellular)
   Genes: Q91_1439
   KEGG R00341

19. GTP:oxaloacetate carboxy-lyase (adding GTP;phosphoenolpyruvate-forming), EC 4.1.1.32
   H(+) + oxaloacetate + GTP ⇌ CO(2) + GDP(2-) + phosphoenolpyruvate  (intracellular)
   Genes: Q91_1439
   KEGG R00431

20. pyruvate:ferredoxin 2-oxidoreductase (CoA-acetylating), EC 1.2.7.-, 1.2.7.1
   H(+) + CO(2) + reduced ferredoxin + acetyl-CoA(4-) ⇌ CoA + oxidized ferredoxin + pyruvate  (intracellular)
   Genes: Q91_1421 or Q91_1906 or Q91_1907 or Q91_1908
   KEGG R01196

21. ATP:pyruvate 2-O-phosphotransferase, EC 2.7.1.40
   pyruvate + ATP ⇌ H(+) + ADP + phosphoenolpyruvate  (intracellular)
   Genes: Q91_0742 or Q91_0604 or Q91_1511
   KEGG R00200

22. ITP:oxaloacetate carboxy-lyase (adding ITP; phosphoenolpyruvate-forming), EC 4.1.1.32, 4.1.1.49
   H(+) + CO(2) + phosphoenolpyruvate + IDP ⇌ ITP(3-) + oxaloacetate  (intracellular)
   Genes: Q91_1439
   KEGG R00726

23. ATP:D-fructose-6-phosphate 1-phosphotransferase, EC 2.7.1.11
   H(+) + D-fructofuranose 1,6-bisphosphate(4-) + ADP ⇌ ATP + beta-D-fructofuranose 6-phosphate(2-)  (intracellular)
   Genes: Q91_2033
   KEGG R00756, R04779

24. alpha-D-Glucose 6-phosphate ketol-isomerase, EC 5.3.1.9
   beta-D-fructofuranose 6-phosphate(2-) ⇌ alpha-D-glucose 6-phosphate(2-)  (intracellular)
   Genes: Q91_1972
   KEGG R02740

25. alpha-D-Glucose 1-phosphate 1,6-phosphomutase, EC 5.4.2.10, 5.4.2.2, 5.4.2.5, 5.4.2.6, 5.4.2.8
   alpha-D-glucose 6-phosphate(2-) ⇌ alpha-D-glucose 1-phosphate(2-)  (intracellular)
   Genes: Q91_1911
   KEGG R00959

26. alpha-D-Glucose 6-phosphate ketol-isomerase, EC 5.1.3.15, 5.3.1.9
   alpha-D-glucose 6-phosphate(2-) ⇌ beta-D-glucose 6-phosphate(2-)  (intracellular)
   Genes: Q91_1972
   KEGG R02739

27. D-glucose-6-phosphate aldose-ketose-isomerase, EC 5.3.1.9
   beta-D-fructofuranose 6-phosphate(2-) ⇌ beta-D-glucose 6-phosphate(2-)  (intracellular)
   Genes: Q91_1972
   KEGG R00771, R03321

28. D-Fructose-1,6-bisphosphate 1-phosphohydrolase, EC 3.1.3.11
   H2O + D-fructofuranose 1,6-bisphosphate(4-) ⇌ beta-D-fructofuranose 6-phosphate(2-) + phosphate  (intracellular)
   Genes: Q91_2033
   KEGG R00762, R04780

29. ADP:D-fructose-6-phosphate 1-phosphotransferase, EC 2.7.1.146
   H(+) + AMP + D-fructofuranose 1,6-bisphosphate(4-) ⇌ ADP + beta-D-fructofuranose 6-phosphate(2-)  (intracellular)
   Genes: Q91_2033
   KEGG R05805, R09084

30. Acetate:CoA ligase (AMP-forming), EC 6.2.1.1
   diphosphate(3-) + AMP + acetyl-CoA(4-) ⇌ CoA + acetate + ATP  (intracellular)
   Genes: Q91_0559
   KEGG R00235

31. Acetate:CoA ligase (ADP-forming), EC 6.2.1.13
   CoA + acetate + ATP ⇌ acetyl-CoA(4-) + ADP + phosphate  (intracellular)
   Genes: Q91_0559
   KEGG R00229

Genes: Q91_0623, Q91_0456, Q91_2236, Q91_1908, Q91_0207, Q91_0208, Q91_1422, Q91_1421, Q91_1906, Q91_1907, Q91_0742, Q91_0604, Q91_1511, Q91_1030, Q91_0036, Q91_0560, Q91_1343, Q91_2053, Q91_1447, Q91_2033, Q91_1972, Q91_1911, Q91_1419, Q91_1420, Q91_2052, Q91_1439, Q91_2116, Q91_0559

Subsystem: Glycolysis / Gluconeogenesis